Organism: Meira miltonrushii. Proteins placed by automatic annotation (unreviewed entries).

Sub-pathway: UDP-alpha-D-glucuronate from UDP-alpha-D-glucose
Step 1 of 1: UDP-glucose 6-dehydrogenase (EC 1.1.1.22). Genes: FA14DRAFT_160780 (A0A316VHE6)
  UDP-alpha-D-glucose + 2 NAD(+) + H2O = UDP-alpha-D-glucuronate + 2 NADH + 3 H(+) [RHEA:23596]

Pathway: UDP-alpha-D-glucuronate biosynthesis (nucleotide-sugar biosynthesis) in Meira miltonrushii.
